5-phospho-alpha-D-ribose 1-diphosphate biosynthesis in Zosterops borbonicus

Class: Metabolic intermediate biosynthesis. Proteins placed by automatic annotation (unreviewed entries).

Other members. Genes: HGM15179_012893 (A0A8K1G8Z2), HGM15179_000635 (A0A8K1LUV9)
